Hormone signaling - Cervus canadensis (wapiti)
KEGG pathway ccad04081
Organism: Cervus canadensis (wapiti) (Eukaryotes > Animals > Mammals > Artiodactyla)
The steps and any description are KEGG's general ones. This genome's genes are matched to them by orthology.
Class: Environmental Information Processing > Signaling molecules and interaction

## Interactions and regulation (reference wiring, genes placed by orthology)
  TRH activates TRHR.
  TRHR activates GNAQ group (GNAQ, GNA11, GNA15, GNB1, GNB2, GNB3, GNB4, GNB5, GNG2, GNG3, GNG4, GNG5, GNG7, GNG8, GNG10, GNG11, GNG13, GNGT2, 122453006 [GNA14], 122452408 [GNG5], 122453895 [GNG5]).
  GNAQ group activates PLCB3 group (PLCB3, PLCB2, PLCB1, PLCB4).
  NPPA activates NPR1 and NPR3.
  NPR1 activates 3',5'-Cyclic GMP.
  3',5'-Cyclic GMP activates PRKG1/PRKG2.
  NPR3 activates GNAI2 group (GNAI2, GNAI3, GNAI1, GNAO1, GNB1, GNB2, GNB3, GNB4, GNB5, GNG2, GNG3, GNG4, GNG5, GNG7, GNG8, GNG10, GNG11, GNG13, GNGT2, 122452408 [GNG5], 122453895 [GNG5]).
  GNAI2 group inhibits ADCY1 group (ADCY1, ADCY2, ADCY3, ADCY4, ADCY5, ADCY6, ADCY7, ADCY8, ADCY9).
  ADCY1 group activates 3',5'-Cyclic AMP.
  3',5'-Cyclic AMP activates PRKACB/PRKACA.
  Urodilatin activates NPR3 and NPR1.
  GHRH activates GHRHR.
  GHRHR activates GNB1 group (GNB1, GNB2, GNB3, GNB4, GNB5, GNG2, GNG3, GNG4, GNG5, GNG7, GNG8, GNG10, GNG11, GNG13, GNGT2, 122448612 [GNAS], 122448614 [GNAS], 122454307 [GNAS], 122452408 [GNG5], 122453895 [GNG5]).
  GNB1 group activates ADCY1 group.
  SST activates SSTR1 group (SSTR1, SSTR2, SSTR3, SSTR5).
  SSTR1 group activates GNAI2 group.
  GNRH1/122448605 [GNRH] activates GNRHR.
  GNRHR activates GNAQ group and GNB1 group.
  CRH group (CRH, UCN, UCN2, UCN3) activates CRHR1/CRHR2.
  CRHR1/CRHR2 activates GNAQ group, GNAI2 group and GNB1 group.
  NPPB activates NPR1 and NPR3.
  NPPC activates NPR2 and NPR3.
  NPR2 activates 3',5'-Cyclic GMP.
  L-Noradrenaline/L-Adrenaline activates ADRA1A/ADRA1B/ADRA1D, ADRA2A/ADRA2B/ADRA2C and ADRB1/ADRB2/ADRB3.
  ADRB1/ADRB2/ADRB3 activates GNB1 group and GNAI2 group.
  ADRA2A/ADRA2B/ADRA2C activates GNAI2 group.
  ADRA1A/ADRA1B/ADRA1D activates GNAQ group.
  HCRT activates HCRTR1/HCRTR2.
  HCRTR1/HCRTR2 activates GNAQ group and GNB1 group.
  PRLH activates PRLHR.
  PRLHR activates GNAQ group and GNAI2 group.
  AGT activates AGTR1 and AGTR2.
  AGTR2 activates GNAI2 group.
  GNAI2 group activates NOS1.
  AGTR1 activates GNAQ group.
  HAMP inhibits SLC40A1.
  Dopamine activates DRD1/DRD5, DRD2/DRD3/DRD4 and the complex of DRD1 + DRD2.
  DRD2/DRD3/DRD4 activates GNAI2 group.
  DRD1/DRD5 activates GNB1 group.
  DRD1 activates GNAQ group.
  DRD1 binds DRD2.
  PMCH activates MCHR1/MCHR2.
  MCHR1/MCHR2 activates GNAQ group and GNAI2 group.
  OXT activates OXTR.
  OXTR activates GNAQ group.
  AVP activates AVPR1A/AVPR1B and AVPR2.
  AVPR2 activates GNAQ group.
  AVPR1A/AVPR1B activates GNB1 group.
  IGF1/IGF2 activates IGF1R.
  IGF1R activates IRS1 group (IRS1, IRS2, IRS4, 122432714 [IRS3]).
  IRS1 group activates PIK3CA group (PIK3CA, PIK3CD, PIK3R3, PIK3R2, PIK3R1, 122445271 [PIK3CA_B_D]).
  INS activates INSR.
  INSR activates IRS1 group.
  GCG activates GCGR.
  GCGR activates GNB1 group and GNAQ group.
  PDYN activates OPRD1 group (OPRD1, OPRK1, OPRM1, OPRL1).
  OPRD1 group activates GNAQ group and GNAI2 group.
  TSHB/CGA activates TSHR.
  TSHR activates GNB1 group and GNAQ group.
  122439621 [GH] activates GHR.
  GHR activates JAK2.
  JAK2 activates 122441616 [STAT5A]/122441627 [STAT5B].
  beta-Endorphin activates OPRD1 group.
  IAPP activates CALCR/RAMP2/RAMP3.
  CALCR/RAMP2/RAMP3 activates GNB1 group.
  EPO activates EPOR.
  EPOR activates JAK2.
  GHRL activates GHSR.
  GHSR activates GNB1 group and GNAQ group.
  CGA/122449872 [FSHB]/122449873 [FSHB] activates FSHR.
  FSHR activates GNB1 group.
  3',5'-Cyclic AMP activates RAPGEF3/RAPGEF4.
  CGA/122420964 [LHB] activates LHCGR.
  LHCGR activates GNB1 group and GNAQ group.
  alpha-Melanotropin/beta-Melanotropin/gamma-Melanotropin activates MC2R/MC3R/MC4R.
  MC2R/MC3R/MC4R activates GNB1 group, GNAI2 group and GNAQ group.
  Corticotropin activates MC2R/MC3R/MC4R.
  GAST activates CCKBR.
  CCKBR activates GNAQ group and GNA12 group (GNA12, GNA13, GNB1, GNB2, GNB3, GNB4, GNB5, GNG2, GNG3, GNG4, GNG5, GNG7, GNG8, GNG10, GNG11, GNG13, GNGT2, 122452408 [GNG5], 122453895 [GNG5]).
  GNA12 group activates RHOA.
  GUCA2A/GUCA2B activates GUCY2C.
  GUCY2C activates 3',5'-Cyclic GMP.
  CCK activates CCKAR/CCKBR.
  CCKAR/CCKBR activates GNAQ group and GNA12 group.
  GIP activates GIPR.
  GIPR activates GNB1 group.
  122429197 [PRL] group (122429197 [PRL], 122429220 [PRL], 122429221 [PRL], 122429565 [PRL], 122429567 [PRL], 122429568 [PRL], 122429569 [PRL], 122429627 [PRL], 122429646 [PRL], 122429670 [PRL], 122429675 [PRL], 122429699 [PRL], 122429740 [PRL], 122429741 [PRL], 122429742 [PRL], 122429748 [PRL], 122429749 [PRL], 122429770 [PRL], 122429797 [PRL], 122429800 [PRL], 122429823 [PRL], 122429838 [PRL]) activates PRLR.
  PRLR activates JAK2.
  JAK2 activates STAT3/122441616 [STAT5A]/122441627 [STAT5B].
  Triiodothyronine activates THRB.
  VIP activates VIPR1/VIPR2.
  VIPR1/VIPR2 activates GNB1 group, GNAI2 group and GNAQ group.
  Glucagon-like peptide 1 activates GLP1R.
  GLP1R activates GNB1 group and GNAQ group.
  CALCB/122450297 [CALC] activates CALCR.
  CALCR activates GNB1 group, GNAI2 group and GNAQ group.
  Triiodothyronine activates ITGAV/ITGB3.
  ITGAV/ITGB3 activates PLCB3 group and SRC.
  Thyroxine activates ITGAV/ITGB3.
  Calcitonin gene-related peptide 1/Calcitonin gene-related peptide 2 activates CALCR.
  MLN activates MLNR.
  AMH activates AMHR2.
  AMHR2 activates SMAD1/SMAD5/SMAD9.
  AMHR2 binds ACVR1/BMPR1A/BMPR1B.
  SMAD1/SMAD5/SMAD9 activates SMAD4.
  Estradiol-17beta activates ESR1/ESR2 and GPER1.
  GPER1 activates GNB1 group.
  ESR1/ESR2 activates SRC.
  SRC activates PIK3CA group.
  PTH activates PTH1R.
  PTH1R activates GNAQ group and GNB1 group.
  PTHLH activates PTH1R.
  ADIPOQ activates ADIPOR2/ADIPOR1.
  ADIPOR2/ADIPOR1 activates APPL1.
  LEP activates LEPR.
  LEPR activates JAK2.
  THPO activates MPL.
  MPL activates JAK2.

## Genes
  PIK3CA (122444906): phosphatidylinositol 4,5-bisphosphate 3-kinase catalytic subunit alpha isoform [K00922; EC 2.7.1.153]
  122445271: phosphatidylinositol 4 [K00922; EC 2.7.1.153]
  PIK3CD (122451688): phosphatidylinositol 4,5-bisphosphate 3-kinase catalytic subunit delta isoform isoform X1 [K00922; EC 2.7.1.153]
  DIO1 (122436948): type I iodothyronine deiodinase [K01562; EC 1.21.99.4]
  PIK3R3 (122437038): phosphatidylinositol 3-kinase regulatory subunit gamma isoform X1 [K02649]
  PIK3R2 (122440740): LOW QUALITY PROTEIN: phosphatidylinositol 3-kinase regulatory subunit beta [K02649]
  PIK3R1 (122454626): phosphatidylinositol 3-kinase regulatory subunit alpha isoform X1 [K02649]
  ADRA1A (122431856): alpha-1A adrenergic receptor isoform X1 [K04135]
  ADRA1B (122439616): alpha-1B adrenergic receptor [K04136]
  ADRA1D (122448432): alpha-1D adrenergic receptor [K04137]
  ADRA2A (122446360): adrenergic receptor alpha-2A [K04138]
  ADRA2B (122441356): adrenergic receptor alpha-2B [K04139]
  ADRA2C (122428358): adrenergic receptor alpha-2C [K04140]
  ADRB1 (122446563): beta-1 adrenergic receptor [K04141]
  ADRB2 (122439736): beta-2 adrenergic receptor [K04142]
  ADRB3 (122432611): beta-3 adrenergic receptor isoform X1 [K04143]
  DRD1 (122442975): D(1A) dopamine receptor [K04144]
  DRD2 (122449743): D(2) dopamine receptor [K04145]
  DRD3 (122445563): dopamine receptor D3 [K04146]
  DRD4 (122430586): dopamine receptor D4 [K04147]
  AGTR1 (122445077): type-1 angiotensin II receptor [K04166]
  AGTR2 (122435058): angiotensin II receptor type 2 [K04167]
  CCKAR (122422230): cholecystokinin receptor type A [K04194]
  CCKBR (122450372): gastrin/cholecystokinin type B receptor isoform X1 [K04195]
  MC2R (122425747): adrenocorticotropic hormone receptor [K04200]
  MC3R (122448374): melanocortin 3 receptor [K04201]
  MC4R (122425604): melanocortin 4 receptor [K04202]
  OPRD1 (122426681): delta-type opioid receptor isoform X1 [K04213]
  OPRK1 (122451392): kappa-type opioid receptor [K04214]
  OPRM1 (122433885): mu-type opioid receptor [K04215]
  OPRL1 (122448078): nociceptin receptor [K04216]
  SSTR1 (122419666): somatostatin receptor 1 [K04217]
  SSTR2 (122431838): somatostatin receptor 2 [K04218]
  SSTR3 (122424067): somatostatin receptor 3 [K04219]
  SSTR5 (122433593): somatostatin receptor 5 [K04221]
  AVPR1A (122427609): vasopressin V1a receptor [K04226]
  AVPR1B (122451771): vasopressin V1b receptor [K04227]
  AVPR2 (122435276): vasopressin V2 receptor [K04228]
  OXTR (122424245): oxytocin receptor [K04229]
  HCRTR1 (122426470): hypocretin (orexin) receptor 1 [K04238]
  HCRTR2 (122429630): hypocretin (orexin) receptor 2 [K04239]
  GPER1 (122432746): G-protein coupled estrogen receptor 1 [K04246]
  FSHR (122441661): follicle-stimulating hormone receptor isoform X1 [K04247]
  LHCGR (122441659): lutropin-choriogonadotropic hormone receptor isoform X1 [K04248]
  TSHR (122443923): thyrotropin receptor [K04249]
  GNRHR (122428314): gonadotropin-releasing hormone receptor [K04280]
  TRHR (122451120): thyrotropin-releasing hormone receptor [K04282]
  GHSR (122444931): growth hormone secretagogue receptor [K04284]
  PRLHR (122446335): prolactin releasing hormone receptor [K04314]
  MCHR1 (122424016): melanin-concentrating hormone receptor 1 [K04320]
  PRKACB (122436774): cAMP-dependent protein kinase catalytic subunit beta isoform X1 [K04345; EC 2.7.11.11]
  PRKACA (122440547): cAMP-dependent protein kinase catalytic subunit alpha [K04345; EC 2.7.11.11]
  GNA12 (122432743): guanine nucleotide-binding protein subunit alpha-12 isoform X1 [K04346]
  RAPGEF4 (122453597): rap guanine nucleotide exchange factor 4 isoform X1 [K04351]
  JAK2 (122452858): tyrosine-protein kinase JAK2 isoform X1 [K04447; EC 2.7.10.2]
  SMAD4 (122425381): mothers against decapentaplegic homolog 4 [K04501]
  RHOA (122424963): transforming protein RhoA [K04513]
  INS (122430981): insulin [K04526]
  INSR (122440366): insulin receptor isoform X1 [K04527; EC 2.7.10.1]
  GNAO1 (122420097): guanine nucleotide-binding protein G(o) subunit alpha isoform X1 [K04534]
  GNB1 (122451650): guanine nucleotide-binding protein G(I)/G(S)/G(T) subunit beta-1 [K04536]
  GNB2 (122432849): guanine nucleotide-binding protein G(I)/G(S)/G(T) subunit beta-2 [K04537]
  GNB4 (122444905): guanine nucleotide-binding protein subunit beta-4 [K04538]
  GNB5 (122443592): guanine nucleotide-binding protein subunit beta-5 [K04539]
  GNG3 (122430600): guanine nucleotide-binding protein G(I)/G(S)/G(O) subunit gamma-3 [K04540]
  GNG4 (122446614): guanine nucleotide-binding protein G(I)/G(S)/G(O) subunit gamma-4 [K04541]
  GNG5 (122436768): guanine nucleotide-binding protein G(I)/G(S)/G(O) subunit gamma-5 [K04542]
  122452408: guanine nucleotide-binding protein G(I)/G(S)/G(O) subunit gamma-5-like [K04542]
  122453895: guanine nucleotide-binding protein G(I)/G(S)/G(O) subunit gamma-5-like [K04542]
  GNG7 (122440215): guanine nucleotide-binding protein G(I)/G(S)/G(O) subunit gamma-7 [K04543]
  GNG8 (122421672): guanine nucleotide-binding protein G(I)/G(S)/G(O) subunit gamma-8 isoform X1 [K04544]
  GNG10 (122431738): guanine nucleotide-binding protein G(I)/G(S)/G(O) subunit gamma-10 isoform X1 [K04545]
  GNG11 (122438100): guanine nucleotide-binding protein G(I)/G(S)/G(O) subunit gamma-11 [K04546]
  GNG13 (122432790): guanine nucleotide-binding protein G(I)/G(S)/G(O) subunit gamma-13 isoform X1 [K04547]
  GNGT2 (122443021): guanine nucleotide-binding protein G(I)/G(S)/G(O) subunit gamma-T2 [K04549]
  CALCR (122438097): calcitonin receptor [K04576]
  CRHR1 (122440095): corticotropin-releasing factor receptor 1 isoform X1 [K04578]
  CRHR2 (122438423): C [K04579]
  GIPR (122420387): gastric inhibitory polypeptide receptor [K04580]
  GLP1R (122429794): glucagon-like peptide 1 receptor [K04581]
  GCGR (122438464): glucagon receptor [K04583]
  GHRHR (122437777): growth hormone releasing hormone receptor [K04584]
  PTH1R (122424801): parathyroid hormone receptor 1 [K04585]
  VIPR1 (122424926): vasoactive intestinal peptide receptor 1 [K04589]
  VIPR2 (122438823): vasoactive intestinal polypeptide receptor 2 [K04590]
  GNAI2 (122424468): guanine nucleotide-binding protein G(I) subunit alpha-2 [K04630]
  GNAI3 (122436579): guanine nucleotide-binding protein G(I) subunit alpha-3 [K04630]
  GNAI1 (122438257): guanine nucleotide-binding protein G(I) subunit alpha-1 [K04630]
  122448612: guanine nucleotide-binding protein G(s) subunit alpha isoforms short isoform X1 [K04632]
  122448614: neuroendocrine secretory protein 55 [K04632]
  122454307: uncharacterized protein LOC122454307 [K04632]
  GNAQ (122453031): guanine nucleotide-binding protein G(q) subunit alpha [K04634]
  GNA11 (122440204): guanine nucleotide-binding protein subunit alpha-11 [K04635]
  122453006: guanine nucleotide-binding protein subunit alpha-14 [K04636]
  GNA15 (122440202): guanine nucleotide-binding protein subunit alpha-15 [K04637]
  GNA13 (122426182): guanine nucleotide-binding protein subunit alpha-13 [K04639]
  AMH (122440168): muellerian-inhibiting factor isoform X1 [K04665]
  AMHR2 (122427639): anti-Muellerian hormone type-2 receptor isoform X1 [K04672; EC 2.7.11.30]
  BMPR1A (122446247): bone morphogenetic protein receptor type-1A [K04673; EC 2.7.11.30]
  ACVR1 (122453976): activin receptor type-1 [K04675; EC 2.7.11.30]
  SMAD1 (122451988): mothers against decapentaplegic homolog 1 [K04676]
  STAT3 (122441604): signal transducer and activator of transcription 3 isoform X1 [K04692]
  MCHR2 (122422540): melanin-concentrating hormone receptor 2 [K05054]
  LEPR (122436864): leptin receptor [K05062]
  EPOR (122439299): erythropoietin receptor [K05079]
  GHR (122454465): growth hormone receptor isoform X1 [K05080]
  PRLR (122454276): prolactin receptor isoform X1 [K05081]
  MPL (122437098): thrombopoietin receptor [K05082]
  IGF1R (122454848): insulin-like growth factor 1 receptor isoform X1 [K05087; EC 2.7.10.1]
  CCK (122424669): cholecystokinin [K05226]
  122422170: pro-opiomelanocortin-like [K05228]
  POMC (122441991): pro-opiomelanocortin [K05228]
  PMCH (122423407): pro-melanin-concentrating hormone [K05229]
  SST (122444805): somatostatin [K05237]
  AVP (122448680): vasopressin-neurophysin 2-copeptin [K05242]
  OXT (122448222): oxytocin-neurophysin 1 [K05243]
  HCRT (122443541): hypocretin (orexin) neuropeptide [K05246]
  122449872: follitropin subunit beta-like [K05250]
  122449873: follitropin subunit beta [K05250]
  TSHB (122435876): thyrotropin subunit beta [K05251]
  GNRH1 (122431922): gonadotropin-releasing hormone [K05252]
  122448605: gonadotropin-releasing hormone [K05252]
  TRH (122424788): thyrotropin-releasing hormone [K05253]
  GHRL (122424693): ghrelin [K05254]
  CRH (122451098): corticoliberin [K05256]
  UCN2 (122424940): urocortin 2/3 [K05257]
  UCN3 (122448771): urocortin 2/3 [K05257]
  GIP (122444822): gastric inhibitory polypeptide [K05258]
  GCG (122453712): pro-glucagon isoform X1 [K05259]
  GHRH (122448797): growth hormone-releasing hormone [K05260]
  PTH (122450417): parathyroid hormone [K05261]
  VIP (122434021): VIP peptides isoform X1 [K05264]
  MLN (122430131): motilin [K05265]
  MLNR (122447353): motilin receptor [K05266]
  PRLH (122437298): prolactin-releasing peptide [K05269]
  LEP (122438607): leptin isoform X1 [K05424]
  EPO (122433436): erythropoietin [K05437]
  122439621: somatotropin [K05438]
  122429197: prolactin isoform X1 [K05439]
  122429220: placental prolactin-related protein 3-like [K05439]
  122429221: placental prolactin-related protein 3-like [K05439]
  122429565: chorionic somatomammotropin hormone 1-like isoform X1 [K05439]
  122429567: placental prolactin-related protein 3-like [K05439]
  122429568: placental prolactin-related protein 3-like [K05439]
  122429569: chorionic somatomammotropin hormone 2-like [K05439]
  122429627: placental prolactin-related protein 3-like [K05439]
  122429646: chorionic somatomammotropin hormone 2-like [K05439]
  122429670: placental prolactin-related protein 3-like [K05439]
  122429675: placental prolactin-related protein 1-like [K05439]
  122429699: placental prolactin-related protein 3-like [K05439]
  122429740: chorionic somatomammotropin hormone 2-like [K05439]
  122429741: placental prolactin-related protein 3-like [K05439]
  122429742: placental prolactin-related protein 1-like [K05439]
  122429748: placental prolactin-related protein 3-like [K05439]
  122429749: placental prolactin-related protein 1-like [K05439]
  122429770: placental prolactin-related protein 3-like [K05439]
  122429797: placental prolactin-related protein 3-like [K05439]
  122429800: placental prolactin-related protein 4-like [K05439]
  122429823: placental prolactin-related protein 3-like [K05439]
  122429838: placental prolactin-related protein 3-like [K05439]
  IGF1 (122423293): insulin-like growth factor I isoform X1 [K05459]
  SRC (122448145): proto-oncogene tyrosine-protein kinase Src [K05704; EC 2.7.10.2]
  DRD5 (122428245): D(1B) dopamine receptor [K05840]
  PLCB3 (122430651): 1-phosphatidylinositol 4,5-bisphosphate phosphodiesterase beta-3 isoform X1 [K05858; EC 3.1.4.11]
  PLCB2 (122443383): 1-phosphatidylinositol 4,5-bisphosphate phosphodiesterase beta-2 isoform X1 [K05858; EC 3.1.4.11]
  PLCB1 (122448380): 1-phosphatidylinositol 4,5-bisphosphate phosphodiesterase beta-1 isoform X1 [K05858; EC 3.1.4.11]
  PLCB4 (122448381): 1-phosphatidylinositol 4,5-bisphosphate phosphodiesterase beta-4 isoform X1 [K05858; EC 3.1.4.11]
  ITGAV (122453909): integrin alpha-V isoform X1 [K06487]
  ITGB3 (122439965): integrin beta-3 [K06493]
  THPO (122444854): thrombopoietin [K06854]
  IRS2 (122447361): insulin receptor substrate 2 [K07187]
  ADIPOQ (122444812): adiponectin isoform X1 [K07296]
  ADIPOR2 (122423388): adiponectin receptor protein 2 isoform X1 [K07297]
  ADIPOR1 (122451978): adiponectin receptor protein 1 [K07297]
  PRKG1 (122446215): cGMP-dependent protein kinase 1 isoform X1 [K07376; EC 2.7.11.12]
  GNB3 (122423970): guanine nucleotide-binding protein G(I)/G(S)/G(T) subunit beta-3 isoform X1 [K07825]
  GNG2 (122443483): guanine nucleotide-binding protein G(I)/G(S)/G(O) subunit gamma-2 [K07826]
  RAPGEF3 (122427721): rap guanine nucleotide exchange factor 3 isoform X1 [K08014]
  IAPP (122423960): islet amyloid polypeptide [K08039]
  ADCY1 (122438514): adenylate cyclase type 1 [K08041; EC 4.6.1.1]
  ADCY2 (122454210): adenylate cyclase type 2 isoform X1 [K08042; EC 4.6.1.1]
  ADCY3 (122441999): adenylate cyclase type 3 [K08043; EC 4.6.1.1]
  ADCY4 (122443147): adenylate cyclase type 4 [K08044; EC 4.6.1.1]
  ADCY5 (122444643): adenylate cyclase type 5 [K08045; EC 4.6.1.1]
  ADCY6 (122427399): adenylate cyclase type 6 isoform X1 [K08046; EC 4.6.1.1]
  ADCY7 (122421548): adenylate cyclase type 7 [K08047; EC 4.6.1.1]
  ADCY8 (122451315): adenylate cyclase type 8 isoform X1 [K08048; EC 4.6.1.1]
  ADCY9 (122432769): adenylate cyclase type 9 isoform X1 [K08049; EC 4.6.1.1]
  SLC16A10 (122422915): MFS transporter, MCT family, solute carrier family 16 (monocarboxylic acid transporters), member 10 [K08187]
  SLC16A2 (122435235): MFS transporter, MCT family, solute carrier family 16 (monocarboxylic acid transporters), member 2 [K08231]
  THRB (122432500): thyroid hormone receptor beta [K08362]
  RAMP2 (122441431): receptor activity modifying protein 2 [K08448]
  RAMP3 (122438515): receptor activity modifying protein 3 [K08449]
  122420964: lutropin subunit beta isoform X1 [K08521]
  CGA (122422505): glycoprotein hormones alpha chain isoform X1 [K08522]
  ESR1 (122434032): estrogen receptor alpha [K08550]
  ESR2 (122443743): estrogen receptor beta [K08551]
  APPL1 (122424512): DCC-interacting protein 13-alpha isoform X1 [K08733]
  SLCO1C1 (122424059): solute carrier organic anion transporter family, member 1C [K08747]
  AGT (122446567): angiotensinogen [K09821]
  122441616: signal transducer and activator of transcription 5A [K11223]
  122441627: signal transducer and activator of transcription 5B isoform X1 [K11224]
  GUCY2C (122423819): heat-stable enterotoxin receptor isoform X1 [K12320; EC 4.6.1.2]
  NPR1 (122433371): atrial natriuretic peptide receptor 1 [K12323; EC 4.6.1.2]
  NPR2 (122453024): atrial natriuretic peptide receptor 2 isoform X1 [K12324; EC 4.6.1.2]
  NPR3 (122454158): atrial natriuretic peptide clearance receptor [K12325]
  CALCB (122450127): calcitonin gene-related peptide 2 isoform X1 [K12332]
  122450297: calcitonin receptor-stimulating peptide 2 [K12332]
  NPPA (122452300): natriuretic peptides A [K12334]
  NPPB (122452518): natriuretic peptide B [K12335]
  NPPC (122426763): C-type natriuretic peptide [K12336]
  NOS1 (122423224): nitric oxide synthase, brain isoform X1 [K13240; EC 1.14.13.39]
  BMPR1B (122422280): bone morphogenetic protein receptor type-1B isoform X1 [K13578; EC 2.7.11.30]
  GAST (122443697): gastrin [K13768]
  IGF2 (122430978): insulin-like growth factor II isoform X1 [K13769]
  SLC40A1 (122453704): solute carrier family 40 (iron-regulated transporter), member 1 [K14685]
  HEPHL1 (122430905): ferroxidase HEPHL1 [K14735; EC 1.16.3.1]
  HEPH (122434998): hephaestin isoform X1 [K14735; EC 1.16.3.1]
  PDYN (122448075): proenkephalin-B [K15840]
  IRS1 (122426865): insulin receptor substrate 1 [K16172]
  SMAD5 (122439891): mothers against decapentaplegic homolog 5 [K16790]
  SMAD9 (122447066): mothers against decapentaplegic homolog 9 [K16791]
  122432714: insulin receptor substrate 1-like isoform X1 [K17445]
  IRS4 (122435154): insulin receptor substrate 4 [K17446]
  DIO2 (122443921): type II iodothyronine deiodinase isoform X1 [K17904; EC 1.21.99.4]
  PRKG2 (122428219): cGMP-dependent protein kinase 2 isoform X1 [K19477; EC 2.7.11.12]
  PTHLH (122423866): parathyroid hormone-related hormone [K22608]
  HAMP (122421477): hepcidin [K23106]
  UCN (122441947): urocortin [K23142]
  GUCA2A (122428119): guanylate cyclase activator 2 [K25556]
  GUCA2B (122428123): guanylate cyclase activator 2 [K25556]
